Lipopolysaccharide biosynthesis in Roseivivax lentus

Class: Bacterial outer membrane biogenesis. Proteins placed by automatic annotation (unreviewed entries).

Member: 3-deoxy-8-phosphooctulonate synthase (EC 2.5.1.55). Genes: kdsA (SAMN05421759_1281, A0A1N7Q4X5)
  D-arabinose 5-phosphate + phosphoenolpyruvate + H2O = 3-deoxy-alpha-D-manno-2-octulosonate-8-phosphate + phosphate [RHEA:14053]
